plastoquinol-9 biosynthesis I

Organism: Triticum urartu
Source: WheataCyc enzyme list, placed on PMN pathways by enzyme name (computationally predicted pathway/genome database)

Identifier: PWY-1581
Synonyms: plastoquinone biosynthesis I; plastoquinone-9 biosynthesis I; plastoquinol biosynthesis I
Pathway class: Plastoquinol Biosynthesis
Part of: superpathway of plastoquinol biosynthesis
Evidence in the reference record: computational, experimental
References: PMID 11959123, 20400515

Summary (from the reference record of this pathway):
Plastoquinone, like ubiquinone, is a benzoquinone electron carrier. Plastoquinone is a member of the photosynthetic electron transport chain and is also a cofactor involved in the desaturation of phytoene in the synthesis of carotenoid, a photosynthetic pigment. It is found in higher plants, cyanobacteria and red, brown and green algae. Plastoquinone was isolated originally in in 1946 from alfalfa, but was not identified at the time. It was rediscovered in 1959 and its structure described in the same year (see [PMID 7022156]). The pathway for the biosynthesis of plastoquinone in plants starts with 3-(4-hydroxyphenyl)pyruvate, which is converted to homogentisate. homogentisate is a branching point in the formation of plastoquinones and tocopherols. The committed step in plastoquinone biosynthesis is condensation of homogentisate and all-trans-nonaprenyl diphosphate, which is catalyzed by homogentisate solanyltransferase. A different enzyme (homogentisate phytyltransferase) catalyzes the condensation of homogentisate with phytyl diphosphate, the committed step for biosynthesis of tocopherols (see vitamin E biosynthesis (tocopherols)). There is some indication that the pathway for plastoquinone biosynthesis in cyanobacteria may be different than that of plants. Inactivation of the cyanobacterial MONOMER-13901, which catalyzes the conversion of 3-(4-hydroxyphenyl)pyruvate to homogentisate, while abolishing tocopherol biosynthesis, had no effect on the synthesis of plastoquinone [PMID 12123828]. This finding suggests that plastoquinone may be synthesized in cyanobacteria by a different pathway. However, such an alternative pathway has not been described.

Reaction steps:
1. 3-(4-hydroxyphenyl)pyruvate + dioxygen => CO2 + homogentisate (EC 1.13.11.27; 4-HYDROXYPHENYLPYRUVATE-DIOXYGENASE-RXN)
   enzyme: 4-hydroxyphenylpyruvate dioxygenase, encoded by TuG1812G0600001479.01
2. all-trans-nonaprenyl diphosphate + homogentisate + H+ => 2-methyl-6-all-trans-nonaprenyl-1,4-benzoquinol + CO2 + diphosphate (EC 2.5.1.117; RXN-2761)
   enzyme: homogentisate solanyltransferase, encoded by TuG1812G0100004030.01, TuG1812G0700005651.01, TuG1812G0700005652.01, TuG1812G0200001712.01, TuG1812G0200001714.01
3. S-adenosyl-L-methionine + 2-methyl-6-all-trans-nonaprenyl-1,4-benzoquinol => plastoquinol-9 + S-adenosyl-L-homocysteine + H+ (EC 2.1.1.295; RXN-2762)
   enzyme: 2-methyl-6-solanyl-1,4-benzoquinone methyltransferase, encoded by TuG1812S0001491600.01, TuG1812G0600002650.01, TuG1812G0500000433.01

Genes (9): TuG1812G0600001479.01, TuG1812G0100004030.01, TuG1812G0700005651.01, TuG1812G0700005652.01, TuG1812G0200001712.01, TuG1812G0200001714.01, TuG1812S0001491600.01, TuG1812G0600002650.01, TuG1812G0500000433.01
